A KEGG organism pathway
Organism: Amedibacterium intestinale JCM 30884 (Prokaryotes > Bacteria > other Bacillota > Amedibacterium)
Derived from the reference map by orthology, which does not show that the pathway is active here.

Genes
  Aargi30884_04050: hypothetical protein [K07462; EC 3.1.-.-]
  Aargi30884_01590: hypothetical protein [K03111]
  Aargi30884_03340: hypothetical protein [K03111]
  Aargi30884_07180: hypothetical protein [K03111]
  Aargi30884_15430: hypothetical protein [K03111]
  Aargi30884_15660: hypothetical protein [K03111]
  Aargi30884_16820: single-stranded DNA-binding protein [K03111]
  recF (Aargi30884_21520): DNA replication and repair protein RecF [K03629]
  recO (Aargi30884_04800): DNA repair protein RecO [K03584]
  recR (Aargi30884_21450): recombination protein RecR [K06187]
  recA (Aargi30884_07720): protein RecA [K03553]
  polA (Aargi30884_02910): DNA polymerase [K02335; EC 2.7.7.7]
  ruvA (Aargi30884_03980): Holliday junction ATP-dependent DNA helicase RuvA [K03550]
  ruvB (Aargi30884_03990): Holliday junction ATP-dependent DNA helicase RuvB [K03551; EC 5.6.2.4]
  recG (Aargi30884_10110): ATP-dependent DNA helicase RecG [K03655; EC 5.6.2.4]
  Aargi30884_20660: ATP-binding protein [K03655; EC 5.6.2.4]
  Aargi30884_22080: ATPase AAA [K03655; EC 5.6.2.4]
  Aargi30884_26470: ATPase AAA [K03655; EC 5.6.2.4]
  recD2 (Aargi30884_03710): ATP-dependent RecD-like DNA helicase [K03581; EC 3.1.11.5]
  dnaE (Aargi30884_03910): DNA polymerase III subunit alpha [K02337; EC 2.7.7.7]
  polC (Aargi30884_11090): DNA polymerase III PolC-type [K03763; EC 2.7.7.7]
  Aargi30884_21540: DNA polymerase III subunit beta [K02338; EC 2.7.7.7]
  Aargi30884_21470: DNA polymerase III subunit gamma/tau [K02343; EC 2.7.7.7]
  holA (Aargi30884_03830): DNA polymerase III subunit delta [K02340; EC 2.7.7.7]
  Aargi30884_21280: hypothetical protein [K02341; EC 2.7.7.7]
  Aargi30884_04270: hypothetical protein [K02342; EC 2.7.7.7]
  priA (Aargi30884_10440): primosomal protein N' [K04066; EC 5.6.2.4]

This pathway is Homologous recombination - Amedibacterium intestinale JCM 30884.
KEGG pathway aarg03440
Class: Genetic Information Processing > Replication and repair
